Pathway: Teichoic acid biosynthesis - Planococcus shenhongbingii
KEGG pathway pshe00552
Organism: Planococcus shenhongbingii (Prokaryotes > Bacteria > Bacilli > Planococcus)
Genes are placed on KEGG's reference pathway by orthology. The organism may not use every step.
Only part of this genome's gene assignments is listed here.
Class: Metabolism > Glycan biosynthesis and metabolism

Reactions:
* di-trans,poly-cis-Undecaprenyl diphosphate => di-trans,poly-cis-Undecaprenyl phosphate. di-trans,poly-cis-Undecaprenyl diphosphate + H2O <=> di-trans,poly-cis-Undecaprenyl phosphate + Orthophosphate (R05627, EC 3.6.1.27). Catalysed by undecaprenyl-diphosphatase: QWY16_09715, QWY16_18395.
* UDP-N-acetyl-D-glucosamine + di-trans,poly-cis-Undecaprenyl phosphate => N-Acetyl-alpha-D-glucosaminyl-diphospho-ditrans,octacis-undecaprenol. UDP-N-acetyl-D-glucosamine + di-trans,poly-cis-Undecaprenyl phosphate <=> N-Acetyl-alpha-D-glucosaminyl-diphospho-ditrans,octacis-undecaprenol + UMP (R12859, EC 2.7.8.33). Catalysed by UDP-GlcNAc:undecaprenyl-phosphate/decaprenyl-phosphate GlcNAc-1-phosphate transferase: QWY16_14050.
* N-Acetyl-alpha-D-glucosaminyl-diphospho-ditrans,octacis-undecaprenol + UDP-N-acetyl-D-mannosamine => N-Acetyl-beta-D-mannosaminyl-(1->4)-N-acetyl-alpha-D-glucosaminyl-diphospho-ditrans,octacis-undecaprenol. UDP-N-acetyl-D-mannosamine + N-Acetyl-alpha-D-glucosaminyl-diphospho-ditrans,octacis-undecaprenol <=> N-Acetyl-beta-D-mannosaminyl-(1->4)-N-acetyl-alpha-D-glucosaminyl-diphospho-ditrans,octacis-undecaprenol + UDP (R06129, EC 2.4.1.187). Catalysed by N-acetylglucosaminyldiphosphoundecaprenol N-acetyl-beta-D-mannosaminyltransferase: QWY16_14540, QWY16_14775, QWY16_15260.
* N-Acetyl-beta-D-mannosaminyl-(1->4)-N-acetyl-alpha-D-glucosaminyl-diphospho-ditrans,octacis-undecaprenol + CDP-glycerol => 4-O-[(2R)-1-Glycerophospho]-N-acetyl-beta-D-mannosaminyl-(1->4)-N-acetyl-alpha-D-glucosaminyl-diphospho-ditrans,octacis-undecaprenol. CDP-glycerol + N-Acetyl-beta-D-mannosaminyl-(1->4)-N-acetyl-alpha-D-glucosaminyl-diphospho-ditrans,octacis-undecaprenol <=> CMP + 4-O-[(2R)-1-Glycerophospho]-N-acetyl-beta-D-mannosaminyl-(1->4)-N-acetyl-alpha-D-glucosaminyl-diphospho-ditrans,octacis-undecaprenol (R12860, EC 2.7.8.44). Catalysed by teichoic acid glycerol-phosphate primase: QWY16_14580.
* CDP-glycerol + 4-O-[(2R)-1-Glycerophospho]-N-acetyl-beta-D-mannosaminyl-(1->4)-N-acetyl-alpha-D-glucosaminyl-diphospho-ditrans,octacis-undecaprenol => PolyGroP-WTA. n CDP-glycerol + 4-O-[(2R)-1-Glycerophospho]-N-acetyl-beta-D-mannosaminyl-(1->4)-N-acetyl-alpha-D-glucosaminyl-diphospho-ditrans,octacis-undecaprenol <=> n CMP + PolyGroP-WTA (R12861, EC 2.7.8.12). Catalysed by CDP-glycerol glycerophosphotransferase: QWY16_14570, QWY16_14590.
* UDP-N-acetyl-alpha-D-glucosamine => UDP-2-acetamido-4-dehydro-2,6-dideoxyglucose. UDP-N-acetyl-alpha-D-glucosamine <=> UDP-2-acetamido-4-dehydro-2,6-dideoxyglucose + H2O (R10266, EC 4.2.1.135). Catalysed by UDP-N-acetylglucosamine 4,6-dehydratase: QWY16_14335, QWY16_15160.
* Phosphatidylglycerol + Glc2-DAG => GroP-Glc2DAG. Phosphatidylglycerol + Glc2-DAG <=> 1,2-Diacyl-sn-glycerol + GroP-Glc2DAG (R12900, EC 2.7.8.20). Catalysed by lipoteichoic acid synthase: QWY16_04040, QWY16_08465.
* Phosphatidylglycerol + GroP-Glc2DAG => Polyglycerolphosphate lipoteichoic acid. n Phosphatidylglycerol + GroP-Glc2DAG <=> n 1,2-Diacyl-sn-glycerol + Polyglycerolphosphate lipoteichoic acid (R12901). Catalysed by lipoteichoic acid synthase: QWY16_04040, QWY16_08465.
* Phosphatidylglycerol + GroP-Gal-Glc-DAG => Polyglycerolphosphate lipoteichoic acid. n Phosphatidylglycerol + GroP-Gal-Glc-DAG <=> n 1,2-Diacyl-sn-glycerol + Polyglycerolphosphate lipoteichoic acid (R12813). Catalysed by lipoteichoic acid synthase: QWY16_04040, QWY16_08465.

Other genes on the map:
* QWY16_14045: LCP family protein [K01005; EC 2.7.8.-]
